One subsystem of EMBL GEMs Aureimonas jatrophae L7 484 KACC 16230 DSM 25025, a genome-scale metabolic model of Aureimonas jatrophae L7 484 KACC 16230 DSM 25025: 5 reactions.
The model file names no subsystems; reactions are grouped by the subsystem or pathway that their identifiers have in BiGG, VMH, KEGG or MetaCyc, so a group may be only a fragment of its pathway.

1. Fatty acid synthase  n C120, EC 2.3.1.85
   Decanoate (n-C10:0) + 3 H+ + Malonyl-CoA + 2 Nicotinamide adenine dinucleotide phosphate - reduced → CO2 + Coenzyme A + Dodecanoate (n-C12:0) + H2O + 2 Nicotinamide adenine dinucleotide phosphate  (cytosol)

2. PLIPA1E160, EC 3.1.1.32
   H2O + Phosphatidylethanolamine (dihexadecanoyl, n-C16:0) → 2-Acyl-sn-glycero-3-phosphoethanolamine (n-C16:0) + H+ + Hexadecanoate (n-C16:0)  (cytosol)

3. PLIPA1E180, EC 3.1.1.32
   H2O + Phosphatidylethanolamine (dioctadecanoyl, n-C18:0) → 2-Acyl-sn-glycero-3-phosphoethanolamine (n-C18:0) + H+ + Octadecanoate (n-C18:0)  (cytosol)

4. Fatty acid oxidation (octadecanoate)
   ATP + 9 Coenzyme A + 8 Flavin adenine dinucleotide oxidized + 8 H2O + 8 Nicotinamide adenine dinucleotide + Octadecanoate (n-C18:0) → 9 Acetyl-CoA + AMP + 8 Flavin adenine dinucleotide reduced + 8 H+ + 8 Nicotinamide adenine dinucleotide - reduced + Diphosphate  (cytosol)

5. FAS200
   3 H+ + Malonyl-CoA + 2 Nicotinamide adenine dinucleotide phosphate - reduced + Octadecanoate (n-C18:0) → CO2 + Coenzyme A + H2O + 2 Nicotinamide adenine dinucleotide phosphate + Arachidic acid  (cytosol)

Subsystem: Fatty Acid Metabolism